IMP biosynthesis via de novo pathway in Pseudomonas syringae pv. syringae B728a

Class: Purine metabolism. Proteins placed by automatic annotation (unreviewed entries).

Sub-pathway: 5-amino-1-(5-phospho-D-ribosyl)imidazole-4-carboxylate from 5-amino-1-(5-phospho-D-ribosyl)imidazole (N5-CAIR route)
Step 1 of 2: 5-(carboxyamino)imidazole ribonucleotide synthase (EC 6.3.4.18). Genes: purK (Psyr_5047, Q4ZL98)
  5-amino-1-(5-phospho-beta-D-ribosyl)imidazole + hydrogencarbonate + ATP = 5-carboxyamino-1-(5-phospho-D-ribosyl)imidazole + ADP + phosphate + 2 H(+) [RHEA:19317]
Step 2 of 2: 5-(carboxyamino)imidazole ribonucleotide mutase (EC 5.4.99.18). Genes: purE (Psyr_5048, Q4ZL97)
  5-carboxyamino-1-(5-phospho-D-ribosyl)imidazole + H(+) = 5-amino-1-(5-phospho-D-ribosyl)imidazole-4-carboxylate [RHEA:13193]

Sub-pathway: 5-amino-1-(5-phospho-D-ribosyl)imidazole-4-carboxamide from 5-amino-1-(5-phospho-D-ribosyl)imidazole-4-carboxylate
Step 2 of 2: adenylosuccinate lyase (EC 4.3.2.2). Genes: Psyr_3192 (Q4ZRJ8)
  N(6)-(1,2-dicarboxyethyl)-AMP = fumarate + AMP [RHEA:16853]
  (2S)-2-[5-amino-1-(5-phospho-beta-D-ribosyl)imidazole-4-carboxamido]succinate = 5-amino-1-(5-phospho-beta-D-ribosyl)imidazole-4-carboxamide + fumarate [RHEA:23920]

Sub-pathway: IMP from 5-formamido-1-(5-phospho-D-ribosyl)imidazole-4-carboxamide
Step 1 of 1: IMP cyclohydrolase (EC 3.5.4.10); phosphoribosylaminoimidazolecarboxamide formyltransferase (EC 2.1.2.3). Genes: purH (Psyr_4406, Q4ZN36)
  IMP + H2O = 5-formamido-1-(5-phospho-D-ribosyl)imidazole-4-carboxamide [RHEA:18445]
  (6R)-10-formyltetrahydrofolate + 5-amino-1-(5-phospho-beta-D-ribosyl)imidazole-4-carboxamide = 5-formamido-1-(5-phospho-D-ribosyl)imidazole-4-carboxamide + (6S)-5,6,7,8-tetrahydrofolate [RHEA:22192]

Sub-pathway: N(1)-(5-phospho-D-ribosyl)glycinamide from 5-phospho-alpha-D-ribose 1-diphosphate
Step 1 of 2: amidophosphoribosyltransferase (EC 2.4.2.14). Genes: purF (Psyr_1668, Q4ZVV6)
  5-phospho-beta-D-ribosylamine + L-glutamate + diphosphate = 5-phospho-alpha-D-ribose 1-diphosphate + L-glutamine + H2O [RHEA:14905]
Step 2 of 2: phosphoribosylamine--glycine ligase (EC 6.3.4.13). Genes: purD (Psyr_4407, Q4ZN35)
  5-phospho-beta-D-ribosylamine + glycine + ATP = N(1)-(5-phospho-beta-D-ribosyl)glycinamide + ADP + phosphate + H(+) [RHEA:17453]

Sub-pathway: N(2)-formyl-N(1)-(5-phospho-D-ribosyl)glycinamide from N(1)-(5-phospho-D-ribosyl)glycinamide (10-formyl THF route)
Step 1 of 1: phosphoribosylglycinamide formyltransferase 1 (EC 2.1.2.2). Genes: purN (Psyr_3690, Q4ZQ50)
  N(1)-(5-phospho-beta-D-ribosyl)glycinamide + (6R)-10-formyltetrahydrofolate = N(2)-formyl-N(1)-(5-phospho-beta-D-ribosyl)glycinamide + (6S)-5,6,7,8-tetrahydrofolate + H(+) [RHEA:15053]

Sub-pathway: formate from 10-formyl-5,6,7,8-tetrahydrofolate
Step 1 of 1: formyltetrahydrofolate deformylase (EC 3.5.1.10). Genes: purU (Psyr_4717, Q4ZM78), purU (Psyr_4018, Q4ZP74), purU (Psyr_2226, Q4ZUA3)
  (6R)-10-formyltetrahydrofolate + H2O = (6S)-5,6,7,8-tetrahydrofolate + formate + H(+) [RHEA:19833]
